Solute transport > carrier-mediated transport > nucleoside transporter (ENT)
Cenchrus purpureus, MapMan bin assignment (PLAZA 5.0)

Identifier: 24.2.16
Parent bin: Solute transport > carrier-mediated transport

Genes assigned to this bin (11):
- GWHGAORA006669
- GWHGAORA006670
- GWHGAORA006671
- GWHGAORA012732
- GWHGAORA036109
- GWHGAORA049099
- GWHGAORA049101
- GWHGAORA049102
- GWHGAORA049103
- GWHGAORA049114
- GWHGAORA049116
